One subsystem of AGORA2 Streptococcus parasanguinis ERR2221190, a genome-scale metabolic model of Streptococcus parasanguinis ERR2221190, version 2.01: 122 reactions and 87 genes.

1. Acetaldehyde Reversible Transport
   Acetaldehyde [extracellular space] ⇌ Acetaldehyde [cytosol]

2. N-acetylglucosamine transport via proton symport irreversible
   N-acetyl-D-glucosamine [extracellular space] + H+ [extracellular space] → N-acetyl-D-glucosamine [cytosol] + H+ [cytosol]

3. N-Acetyl-D-glucosamine transport via PEP:Pyr PTS, EC 2.7.1.69
   N-acetyl-D-glucosamine [extracellular space] + Phosphoenolpyruvate [cytosol] → N-acetyl-D-glucosamine 6-phosphate(2-) [cytosol] + Pyruvate [cytosol]
   Genes: unknown genes and ERR2221190.contigs.RAST.CDS.1848

4. acetate transporter
   Acetate [extracellular space] ⇌ Acetate [cytosol]

5. adenine transport in via proton symport
   Adenine [extracellular space] + H+ [extracellular space] → Adenine [cytosol] + H+ [cytosol]

6. L-alanyl-L-aspartate transport via ABC system
   L-alanyl-L-aspartate [extracellular space] + ATP [cytosol] + H2O [cytosol] → ADP [cytosol] + L-alanyl-L-aspartate [cytosol] + H+ [cytosol] + phosphate [cytosol]
   Genes: ERR2221190.contigs.RAST.CDS.191 or ERR2221190.contigs.RAST.CDS.193 or ERR2221190.contigs.RAST.CDS.192 or (ERR2221190.contigs.RAST.CDS.1302 or ERR2221190.contigs.RAST.CDS.195 or ERR2221190.contigs.RAST.CDS.1795 or ERR2221190.contigs.RAST.CDS.1775 or ERR2221190.contigs.RAST.CDS.1150)

7. L-alanyl-L-glutamine transport via ABC system
   L-alanyl-L-glutamine [extracellular space] + ATP [cytosol] + H2O [cytosol] → ADP [cytosol] + L-alanyl-L-glutamine [cytosol] + H+ [cytosol] + phosphate [cytosol]
   Genes: ERR2221190.contigs.RAST.CDS.191 or ERR2221190.contigs.RAST.CDS.193 or ERR2221190.contigs.RAST.CDS.192 or (ERR2221190.contigs.RAST.CDS.1150 or ERR2221190.contigs.RAST.CDS.1775 or ERR2221190.contigs.RAST.CDS.1795 or ERR2221190.contigs.RAST.CDS.195 or ERR2221190.contigs.RAST.CDS.1302)

8. L-alanyl-L-glutamate transport via ABC system
   L-alanyl-L-glutamate [extracellular space] + ATP [cytosol] + H2O [cytosol] → ADP [cytosol] + L-alanyl-L-glutamate [cytosol] + H+ [cytosol] + phosphate [cytosol]
   Genes: ERR2221190.contigs.RAST.CDS.191 or ERR2221190.contigs.RAST.CDS.193 or ERR2221190.contigs.RAST.CDS.192 or (ERR2221190.contigs.RAST.CDS.1150 or ERR2221190.contigs.RAST.CDS.1775 or ERR2221190.contigs.RAST.CDS.1795 or ERR2221190.contigs.RAST.CDS.1302 or ERR2221190.contigs.RAST.CDS.195)

9. L-alanylglycine transport via ABC system
   L-alanylglycine [extracellular space] + ATP [cytosol] + H2O [cytosol] → ADP [cytosol] + L-alanylglycine [cytosol] + H+ [cytosol] + phosphate [cytosol]
   Genes: ERR2221190.contigs.RAST.CDS.191 or ERR2221190.contigs.RAST.CDS.193 or ERR2221190.contigs.RAST.CDS.192 or (ERR2221190.contigs.RAST.CDS.1150 or ERR2221190.contigs.RAST.CDS.1775 or ERR2221190.contigs.RAST.CDS.1795 or ERR2221190.contigs.RAST.CDS.195 or ERR2221190.contigs.RAST.CDS.1302)

10. L-alanyl-L-histidine transport via ABC system
   L-alanyl-L-histidine [extracellular space] + ATP [cytosol] + H2O [cytosol] → ADP [cytosol] + L-alanyl-L-histidine [cytosol] + H+ [cytosol] + phosphate [cytosol]
   Genes: ERR2221190.contigs.RAST.CDS.191 or ERR2221190.contigs.RAST.CDS.193 or ERR2221190.contigs.RAST.CDS.192 or (ERR2221190.contigs.RAST.CDS.195 or ERR2221190.contigs.RAST.CDS.1302 or ERR2221190.contigs.RAST.CDS.1795 or ERR2221190.contigs.RAST.CDS.1775 or ERR2221190.contigs.RAST.CDS.1150)

11. L-alanyl-L-leucine transport via ABC system
   L-alanyl-L-leucine [extracellular space] + ATP [cytosol] + H2O [cytosol] → ADP [cytosol] + L-alanyl-L-leucine [cytosol] + H+ [cytosol] + phosphate [cytosol]
   Genes: ERR2221190.contigs.RAST.CDS.191 or ERR2221190.contigs.RAST.CDS.193 or ERR2221190.contigs.RAST.CDS.192 or (ERR2221190.contigs.RAST.CDS.195 or ERR2221190.contigs.RAST.CDS.1302 or ERR2221190.contigs.RAST.CDS.1775 or ERR2221190.contigs.RAST.CDS.1150 or ERR2221190.contigs.RAST.CDS.1795)

12. L-alanyl-L-threonine transport via ABC system
   L-alanyl-L-threonine [extracellular space] + ATP [cytosol] + H2O [cytosol] → ADP [cytosol] + L-alanyl-L-threonine [cytosol] + H+ [cytosol] + phosphate [cytosol]
   Genes: ERR2221190.contigs.RAST.CDS.191 or ERR2221190.contigs.RAST.CDS.193 or ERR2221190.contigs.RAST.CDS.192 or (ERR2221190.contigs.RAST.CDS.1795 or ERR2221190.contigs.RAST.CDS.1150 or ERR2221190.contigs.RAST.CDS.1775 or ERR2221190.contigs.RAST.CDS.1302 or ERR2221190.contigs.RAST.CDS.195)

13. L-Alanine Reversible Transport via Proton Symport
   L-alanine [extracellular space] + H+ [extracellular space] ⇌ L-alanine [cytosol] + H+ [cytosol]

14. arbutin transport via PEP:Pyr PTS
   Arbutin [extracellular space] + Phosphoenolpyruvate [cytosol] → Arbutin 6-phosphate [cytosol] + Pyruvate [cytosol]
   Genes: unknown genes and ERR2221190.contigs.RAST.CDS.1848

15. L-arabinose transport via ABC system, EC 3.6.3.17
   L-arabinose [extracellular space] + ATP [cytosol] + H2O [cytosol] → ADP [cytosol] + L-arabinose [cytosol] + H+ [cytosol] + phosphate [cytosol]
   Genes: ((ERR2221190.contigs.RAST.CDS.939 or ERR2221190.contigs.RAST.CDS.491) and (ERR2221190.contigs.RAST.CDS.938 or ERR2221190.contigs.RAST.CDS.493) and (ERR2221190.contigs.RAST.CDS.940 or ERR2221190.contigs.RAST.CDS.492)) or ERR2221190.contigs.RAST.CDS.1408

16. L arginine transport in via proton symport
   L-arginine [extracellular space] + H+ [extracellular space] → L-arginine [cytosol] + H+ [cytosol]

17. Y+Lat2 Utilized Transport
   L-arginine [extracellular space] + Ornithine [cytosol] ⇌ L-arginine [cytosol] + Ornithine [extracellular space]
   Genes: ERR2221190.contigs.RAST.CDS.1829 or ERR2221190.contigs.RAST.CDS.348

18. L-asparagine reversible transport via proton symport
   L-asparagine [extracellular space] + H+ [extracellular space] ⇌ L-asparagine [cytosol] + H+ [cytosol]

19. L-aspartate reversible transport via proton symport
   L-aspartate [extracellular space] + H+ [extracellular space] ⇌ L-aspartate [cytosol] + H+ [cytosol]

20. Biotin transport via ABC system
   ATP [cytosol] + Biotin [extracellular space] + H2O [cytosol] → ADP [cytosol] + Biotin [cytosol] + H+ [cytosol] + phosphate [cytosol]
   Genes: ERR2221190.contigs.RAST.CDS.1757

21. Calcium transport via proton antiport, irreversible
   calcium(2+) [extracellular space] + H+ [cytosol] → calcium(2+) [cytosol] + H+ [extracellular space]

22. cadmium transport out via ABC system, EC 3.6.3.3, 3.6.3.46
   ATP [cytosol] + Cadmium [cytosol] + H2O [cytosol] → ADP [cytosol] + Cadmium [extracellular space] + H+ [cytosol] + phosphate [cytosol]
   Genes: ERR2221190.contigs.RAST.CDS.149

23. cadmium transport out via antiport, reversible
   Cadmium [cytosol] + H+ [extracellular space] + potassium [extracellular space] ⇌ Cadmium [extracellular space] + H+ [cytosol] + potassium [cytosol]
   Genes: ERR2221190.contigs.RAST.CDS.1186

24. potassium transport via uniport reversible (facilitated diffusion)
   potassium [extracellular space] ⇌ potassium [cytosol]

25. potassium proton antiporter irreversible
   H+ [extracellular space] + potassium [cytosol] → H+ [cytosol] + potassium [extracellular space]
   Genes: (ERR2221190.contigs.RAST.CDS.1176 or ERR2221190.contigs.RAST.CDS.1119) or (ERR2221190.contigs.RAST.CDS.1175 or ERR2221190.contigs.RAST.CDS.1120)

26. Zinc transport out via antiport
   H+ [extracellular space] + potassium [extracellular space] + Zinc [cytosol] ⇌ H+ [cytosol] + potassium [cytosol] + Zinc [extracellular space]
   Genes: ERR2221190.contigs.RAST.CDS.1186

27. zinc transport via ABC system, EC 3.6.3.5
   ATP [cytosol] + H2O [cytosol] + Zinc [extracellular space] → ADP [cytosol] + H+ [cytosol] + phosphate [cytosol] + Zinc [cytosol]
   Genes: ERR2221190.contigs.RAST.CDS.948 and (ERR2221190.contigs.RAST.CDS.930 or ERR2221190.contigs.RAST.CDS.949) and unknown gene

28. cellobiose transport via PEPPyr PTS
   cellobiose [extracellular space] + Phosphoenolpyruvate [cytosol] → 6-Phospho-beta-D-glucosyl-(1,4)-D-glucose [cytosol] + Pyruvate [cytosol]
   Genes: ((ERR2221190.contigs.RAST.CDS.1309 or ERR2221190.contigs.RAST.CDS.1694) and (ERR2221190.contigs.RAST.CDS.1307 or ERR2221190.contigs.RAST.CDS.554 or ERR2221190.contigs.RAST.CDS.1695)) or (ERR2221190.contigs.RAST.CDS.1308 or ERR2221190.contigs.RAST.CDS.1696)

29. L-cysteinylglycine transport via ABC system
   ATP [cytosol] + L-cysteinylglycine [extracellular space] + H2O [cytosol] → ADP [cytosol] + L-cysteinylglycine [cytosol] + H+ [cytosol] + phosphate [cytosol]
   Genes: ERR2221190.contigs.RAST.CDS.191 or ERR2221190.contigs.RAST.CDS.193 or ERR2221190.contigs.RAST.CDS.192 or (ERR2221190.contigs.RAST.CDS.1795 or ERR2221190.contigs.RAST.CDS.1150 or ERR2221190.contigs.RAST.CDS.1775 or ERR2221190.contigs.RAST.CDS.195 or ERR2221190.contigs.RAST.CDS.1302)

30. CO2 Transporter via Diffusion
   CO2 [extracellular space] ⇌ CO2 [cytosol]

31. cobalt transport in/out via permease (no H+)
   Co2+ [cytosol] ⇌ Co2+ [extracellular space]
   Genes: ERR2221190.contigs.RAST.CDS.785 or ERR2221190.contigs.RAST.CDS.1810

32. L-cysteine transport via ABC system, EC 3.6.3.21
   ATP [cytosol] + L-cysteine [extracellular space] + H2O [cytosol] → ADP [cytosol] + L-cysteine [cytosol] + H+ [cytosol] + phosphate [cytosol]
   Genes: ERR2221190.contigs.RAST.CDS.174

33. diacetyl transport out via proton antiport
   Diacetyl [cytosol] + H+ [extracellular space] → Diacetyl [extracellular space] + H+ [cytosol]

34. M-diaminopimelic acid ABC transport
   meso-2,6-Diaminoheptanedioate [extracellular space] + ATP [cytosol] + H2O [cytosol] → meso-2,6-Diaminoheptanedioate [cytosol] + ADP [cytosol] + H+ [cytosol] + phosphate [cytosol]

35. ethanol reversible transport via proton symport
   Ethanol [extracellular space] + H+ [extracellular space] ⇌ Ethanol [cytosol] + H+ [cytosol]

36. iron (II) transport via ABC system
   ATP [cytosol] + Fe2+ [extracellular space] + H2O [cytosol] → ADP [cytosol] + Fe2+ [cytosol] + H+ [cytosol] + phosphate [cytosol]
   Genes: ERR2221190.contigs.RAST.CDS.1918

37. iron (III) transport via ABC system, EC 3.6.3.30
   ATP [cytosol] + Fe3+ [extracellular space] + H2O [cytosol] → ADP [cytosol] + Fe3+ [cytosol] + H+ [cytosol] + phosphate [cytosol]

38. iron III transport
   Fe3+ [extracellular space] → Fe3+ [cytosol]
   Genes: ERR2221190.contigs.RAST.CDS.1599 and ERR2221190.contigs.RAST.CDS.1600

39. formate transport via diffusion
   Formate [extracellular space] ⇌ Formate [cytosol]

40. D-fructose transport via PEP:Pyr PTS
   D-Fructose [extracellular space] + Phosphoenolpyruvate [cytosol] → D-Fructose 1-phosphate [cytosol] + Pyruvate [cytosol]
   Genes: ERR2221190.contigs.RAST.CDS.1483 and unknown gene and ERR2221190.contigs.RAST.CDS.1483 and ERR2221190.contigs.RAST.CDS.1848 and ERR2221190.contigs.RAST.CDS.1483

41. Galactitol transport via PEP:Pyr PTS
   galactitol [extracellular space] + Phosphoenolpyruvate [cytosol] → Galactitol 1-phosphate [cytosol] + Pyruvate [cytosol]
   Genes: unknown genes and ERR2221190.contigs.RAST.CDS.1848 and unknown genes

42. D-galactose transport via ABC system, EC 3.6.3.17
   ATP [cytosol] + D-Galactose [extracellular space] + H2O [cytosol] → ADP [cytosol] + D-Galactose [cytosol] + H+ [cytosol] + phosphate [cytosol]

43. D-glucosamine transport via PEP:Pyr PTS
   D-Glucosamine [extracellular space] + Phosphoenolpyruvate [cytosol] → D-Glucosamine 6-phosphate [cytosol] + Pyruvate [cytosol]
   Genes: unknown gene and ERR2221190.contigs.RAST.CDS.1848

44. Glycoaldehydye reversible transport
   glycolaldehyde [extracellular space] ⇌ glycolaldehyde [cytosol]

45. D-glucose transport via ABC system, EC 3.6.3.17
   ATP [cytosol] + D-glucose [extracellular space] + H2O [cytosol] → ADP [cytosol] + D-glucose [cytosol] + H+ [cytosol] + phosphate [cytosol]
   Genes: ((ERR2221190.contigs.RAST.CDS.493 or ERR2221190.contigs.RAST.CDS.938) and (ERR2221190.contigs.RAST.CDS.492 or ERR2221190.contigs.RAST.CDS.940) and (ERR2221190.contigs.RAST.CDS.491 or ERR2221190.contigs.RAST.CDS.939)) or ERR2221190.contigs.RAST.CDS.1408

46. D-glucose transport via PEP:Pyr PTS
   D-glucose [extracellular space] + Phosphoenolpyruvate [cytosol] → D-Glucose 6-phosphate [cytosol] + Pyruvate [cytosol]
   Genes: unknown genes and ERR2221190.contigs.RAST.CDS.1848) or (ERR2221190.contigs.RAST.CDS.1087 and ERR2221190.contigs.RAST.CDS.1087)

47. L-glutamine transport via ABC system, EC 3.6.3.21
   ATP [cytosol] + L-glutamine [extracellular space] + H2O [cytosol] → ADP [cytosol] + L-glutamine [cytosol] + H+ [cytosol] + phosphate [cytosol]
   Genes: ERR2221190.contigs.RAST.CDS.1439 and (ERR2221190.contigs.RAST.CDS.1439 or ERR2221190.contigs.RAST.CDS.1283) and ERR2221190.contigs.RAST.CDS.1438

48. L-glutamate transport via proton symport, reversible
   L-glutamate [extracellular space] + H+ [extracellular space] ⇌ L-glutamate [cytosol] + H+ [cytosol]

49. Glycyl-L-asparagine transport via ABC system
   ATP [cytosol] + Glycyl-L-asparagine [extracellular space] + H2O [cytosol] → ADP [cytosol] + Glycyl-L-asparagine [cytosol] + H+ [cytosol] + phosphate [cytosol]
   Genes: ERR2221190.contigs.RAST.CDS.191 or ERR2221190.contigs.RAST.CDS.193 or ERR2221190.contigs.RAST.CDS.192 or (ERR2221190.contigs.RAST.CDS.1795 or ERR2221190.contigs.RAST.CDS.1150 or ERR2221190.contigs.RAST.CDS.1775 or ERR2221190.contigs.RAST.CDS.1302 or ERR2221190.contigs.RAST.CDS.195)

50. Glycyl-L-aspartate transport via ABC system
   ATP [cytosol] + Glycyl-L-aspartate [extracellular space] + H2O [cytosol] → ADP [cytosol] + Glycyl-L-aspartate [cytosol] + H+ [cytosol] + phosphate [cytosol]
   Genes: ERR2221190.contigs.RAST.CDS.191 or ERR2221190.contigs.RAST.CDS.193 or ERR2221190.contigs.RAST.CDS.192 or (ERR2221190.contigs.RAST.CDS.1795 or ERR2221190.contigs.RAST.CDS.1775 or ERR2221190.contigs.RAST.CDS.1150 or ERR2221190.contigs.RAST.CDS.1302 or ERR2221190.contigs.RAST.CDS.195)

51. Glycine betaine transport via ABC system
   ATP [cytosol] + glycine betaine [extracellular space] + H2O [cytosol] → ADP [cytosol] + glycine betaine [cytosol] + H+ [cytosol] + phosphate [cytosol]
   Genes: ERR2221190.contigs.RAST.CDS.1294 or ERR2221190.contigs.RAST.CDS.1293

52. Gly-Cys ABC transporter
   ATP [cytosol] + Gly-Cys [extracellular space] + H2O [cytosol] → ADP [cytosol] + Gly-Cys [cytosol] + H+ [cytosol] + phosphate [cytosol]
   Genes: ERR2221190.contigs.RAST.CDS.191 or ERR2221190.contigs.RAST.CDS.193 or ERR2221190.contigs.RAST.CDS.192 or (ERR2221190.contigs.RAST.CDS.195 or ERR2221190.contigs.RAST.CDS.1302 or ERR2221190.contigs.RAST.CDS.1795 or ERR2221190.contigs.RAST.CDS.1150 or ERR2221190.contigs.RAST.CDS.1775)

53. Glycyl-L-glutamine transport via ABC system
   ATP [cytosol] + Glycyl-L-glutamine [extracellular space] + H2O [cytosol] → ADP [cytosol] + Glycyl-L-glutamine [cytosol] + H+ [cytosol] + phosphate [cytosol]
   Genes: ERR2221190.contigs.RAST.CDS.191 or ERR2221190.contigs.RAST.CDS.193 or ERR2221190.contigs.RAST.CDS.192 or (ERR2221190.contigs.RAST.CDS.1302 or ERR2221190.contigs.RAST.CDS.195 or ERR2221190.contigs.RAST.CDS.1775 or ERR2221190.contigs.RAST.CDS.1150 or ERR2221190.contigs.RAST.CDS.1795)

54. Glycyl-L-glutamate transport via ABC system
   ATP [cytosol] + Glycyl-L-glutamate [extracellular space] + H2O [cytosol] → ADP [cytosol] + Glycyl-L-glutamate [cytosol] + H+ [cytosol] + phosphate [cytosol]
   Genes: ERR2221190.contigs.RAST.CDS.191 or ERR2221190.contigs.RAST.CDS.193 or ERR2221190.contigs.RAST.CDS.192 or (ERR2221190.contigs.RAST.CDS.195 or ERR2221190.contigs.RAST.CDS.1302 or ERR2221190.contigs.RAST.CDS.1795 or ERR2221190.contigs.RAST.CDS.1775 or ERR2221190.contigs.RAST.CDS.1150)

55. Transport of Glycylleucine by the Apical Pept1 Amino Acid Transporters
   Glycylleucine [extracellular space] + H+ [extracellular space] → Glycylleucine [cytosol] + H+ [cytosol]
   Genes: ERR2221190.contigs.RAST.CDS.191 or ERR2221190.contigs.RAST.CDS.193 or ERR2221190.contigs.RAST.CDS.192 or (ERR2221190.contigs.RAST.CDS.1795 or ERR2221190.contigs.RAST.CDS.1150 or ERR2221190.contigs.RAST.CDS.1775 or ERR2221190.contigs.RAST.CDS.195 or ERR2221190.contigs.RAST.CDS.1302)

56. Glycyl-L-methionine transport via ABC system
   ATP [cytosol] + Glycyl-L-methionine [extracellular space] + H2O [cytosol] → ADP [cytosol] + Glycyl-L-methionine [cytosol] + H+ [cytosol] + phosphate [cytosol]
   Genes: ERR2221190.contigs.RAST.CDS.191 or ERR2221190.contigs.RAST.CDS.193 or ERR2221190.contigs.RAST.CDS.192 or (ERR2221190.contigs.RAST.CDS.1302 or ERR2221190.contigs.RAST.CDS.195 or ERR2221190.contigs.RAST.CDS.1775 or ERR2221190.contigs.RAST.CDS.1150 or ERR2221190.contigs.RAST.CDS.1795)

57. Glycyl-L-phenylalanine transport via ABC system
   ATP [cytosol] + Glycylphenylalanine [extracellular space] + H2O [cytosol] → ADP [cytosol] + Glycylphenylalanine [cytosol] + H+ [cytosol] + phosphate [cytosol]
   Genes: ERR2221190.contigs.RAST.CDS.191 or ERR2221190.contigs.RAST.CDS.193 or ERR2221190.contigs.RAST.CDS.192 or (ERR2221190.contigs.RAST.CDS.1150 or ERR2221190.contigs.RAST.CDS.1775 or ERR2221190.contigs.RAST.CDS.1795 or ERR2221190.contigs.RAST.CDS.195 or ERR2221190.contigs.RAST.CDS.1302)

58. Glycyl-L-proline transport via ABC system
   ATP [cytosol] + Glycylproline [extracellular space] + H2O [cytosol] → ADP [cytosol] + Glycylproline [cytosol] + H+ [cytosol] + phosphate [cytosol]
   Genes: ERR2221190.contigs.RAST.CDS.191 or ERR2221190.contigs.RAST.CDS.193 or ERR2221190.contigs.RAST.CDS.192 or (ERR2221190.contigs.RAST.CDS.1150 or ERR2221190.contigs.RAST.CDS.1775 or ERR2221190.contigs.RAST.CDS.1795 or ERR2221190.contigs.RAST.CDS.1302 or ERR2221190.contigs.RAST.CDS.195)

59. Glycyl-L-tyrosine transport via ABC system
   ATP [cytosol] + Glycyl-L-tyrosine [extracellular space] + H2O [cytosol] → ADP [cytosol] + Glycyl-L-tyrosine [cytosol] + H+ [cytosol] + phosphate [cytosol]
   Genes: ERR2221190.contigs.RAST.CDS.191 or ERR2221190.contigs.RAST.CDS.193 or ERR2221190.contigs.RAST.CDS.192 or (ERR2221190.contigs.RAST.CDS.1775 or ERR2221190.contigs.RAST.CDS.1150 or ERR2221190.contigs.RAST.CDS.1795 or ERR2221190.contigs.RAST.CDS.1302 or ERR2221190.contigs.RAST.CDS.195)

60. Glycine Reversible Transport via Proton Symport
   Glycine [extracellular space] + H+ [extracellular space] ⇌ Glycine [cytosol] + H+ [cytosol]

61. H2O Transport via Diffusion
   H2O [extracellular space] ⇌ H2O [cytosol]

62. Heme transport via ABC system, EC 3.6.3.41
   ATP [cytosol] + H2O [cytosol] + Protoheme [extracellular space] → ADP [cytosol] + H+ [cytosol] + Protoheme [cytosol] + phosphate [cytosol]

63. Mercury (Hg+2) ABC transporter
   ATP [cytosol] + H2O [cytosol] + Hg2+ [cytosol] → ADP [cytosol] + H+ [cytosol] + Hg2+ [extracellular space] + phosphate [cytosol]
   Genes: ERR2221190.contigs.RAST.CDS.149

64. L-histidine reversible transport via proton symport
   H+ [extracellular space] + L-histidine [extracellular space] ⇌ H+ [cytosol] + L-histidine [cytosol]

65. L-isoleucine transport via ABC system
   ATP [cytosol] + H2O [cytosol] + L-isoleucine [extracellular space] → ADP [cytosol] + H+ [cytosol] + L-isoleucine [cytosol] + phosphate [cytosol]
   Genes: ERR2221190.contigs.RAST.CDS.458 or ERR2221190.contigs.RAST.CDS.460 or ERR2221190.contigs.RAST.CDS.459 or ERR2221190.contigs.RAST.CDS.461

66. L-isoleucine reversible transport via proton symport
   H+ [extracellular space] + L-isoleucine [extracellular space] ⇌ H+ [cytosol] + L-isoleucine [cytosol]
   Genes: ERR2221190.contigs.RAST.CDS.1608

67. Lactose transport via PEP:Pyr PTS, EC 2.8.3.1
   Lactose [extracellular space] + Phosphoenolpyruvate [cytosol] → Lactose 6-phosphate [cytosol] + Pyruvate [cytosol]
   Genes: ERR2221190.contigs.RAST.CDS.316 or ERR2221190.contigs.RAST.CDS.317 or ERR2221190.contigs.RAST.CDS.316

68. L-leucine transport via ABC system
   ATP [cytosol] + H2O [cytosol] + L-leucine [extracellular space] → ADP [cytosol] + H+ [cytosol] + L-leucine [cytosol] + phosphate [cytosol]
   Genes: ERR2221190.contigs.RAST.CDS.458 or ERR2221190.contigs.RAST.CDS.460 or ERR2221190.contigs.RAST.CDS.459 or ERR2221190.contigs.RAST.CDS.461 or ERR2221190.contigs.RAST.CDS.462

69. L-leucine reversible transport via proton symport
   H+ [extracellular space] + L-leucine [extracellular space] ⇌ H+ [cytosol] + L-leucine [cytosol]
   Genes: ERR2221190.contigs.RAST.CDS.1608

70. L-lysine reversible transport via proton symport
   H+ [extracellular space] + L-lysine [extracellular space] ⇌ H+ [cytosol] + L-lysine [cytosol]

71. L-Lactate Reversible Transport via Proton Symport
   H+ [extracellular space] + L-lactate [extracellular space] ⇌ H+ [cytosol] + L-lactate [cytosol]

72. maltohexaose transport via ABC system
   ATP [cytosol] + H2O [cytosol] + Maltohexaose [extracellular space] → ADP [cytosol] + H+ [cytosol] + Maltohexaose [cytosol] + phosphate [cytosol]
   Genes: ERR2221190.contigs.RAST.CDS.423 or ERR2221190.contigs.RAST.CDS.422 or ERR2221190.contigs.RAST.CDS.424

73. Maltotriose transport via ABC system, EC 3.6.3
   ATP [cytosol] + H2O [cytosol] + maltotriose [extracellular space] → ADP [cytosol] + H+ [cytosol] + maltotriose [cytosol] + phosphate [cytosol]
   Genes: ERR2221190.contigs.RAST.CDS.422 and ERR2221190.contigs.RAST.CDS.423 and unknown gene and ERR2221190.contigs.RAST.CDS.424

74. maltose transport via ABC system, EC 3.6.3.19
   ATP [cytosol] + H2O [cytosol] + Maltose [extracellular space] → ADP [cytosol] + H+ [cytosol] + Maltose [cytosol] + phosphate [cytosol]
   Genes: ((ERR2221190.contigs.RAST.CDS.491 or ERR2221190.contigs.RAST.CDS.939) and (ERR2221190.contigs.RAST.CDS.493 or ERR2221190.contigs.RAST.CDS.938) and (ERR2221190.contigs.RAST.CDS.940 or ERR2221190.contigs.RAST.CDS.492)) or ERR2221190.contigs.RAST.CDS.1408 or (ERR2221190.contigs.RAST.CDS.423 and ERR2221190.contigs.RAST.CDS.422 and ERR2221190.contigs.RAST.CDS.424)

75. maltose transport via PEP:Pyr PTS
   Maltose [extracellular space] + Phosphoenolpyruvate [cytosol] → Maltose 6-phosphate [cytosol] + Pyruvate [cytosol]
   Genes: ERR2221190.contigs.RAST.CDS.1087 and unknown gene and ERR2221190.contigs.RAST.CDS.1087 and ERR2221190.contigs.RAST.CDS.1848

76. mannotriose transport via ABC transporter
   ATP [cytosol] + H2O [cytosol] + mannotriose (beta-1,4) [extracellular space] → ADP [cytosol] + H+ [cytosol] + mannotriose (beta-1,4) [cytosol] + phosphate [cytosol]

77. D-mannose transport via PEP:Pyr PTS
   D-Mannose [extracellular space] + Phosphoenolpyruvate [cytosol] → D-Mannose 6-phosphate [cytosol] + Pyruvate [cytosol]
   Genes: ERR2221190.contigs.RAST.CDS.750 or (ERR2221190.contigs.RAST.CDS.748 and ERR2221190.contigs.RAST.CDS.748 and ERR2221190.contigs.RAST.CDS.1848 and ERR2221190.contigs.RAST.CDS.749 and unknown gene)

78. L-methionyl-L-alanine transport via ABC system
   ATP [cytosol] + H2O [cytosol] + L-methionyl-L-alanine [extracellular space] → ADP [cytosol] + H+ [cytosol] + L-methionyl-L-alanine [cytosol] + phosphate [cytosol]
   Genes: ERR2221190.contigs.RAST.CDS.191 or ERR2221190.contigs.RAST.CDS.193 or ERR2221190.contigs.RAST.CDS.192 or (ERR2221190.contigs.RAST.CDS.195 or ERR2221190.contigs.RAST.CDS.1302 or ERR2221190.contigs.RAST.CDS.1795 or ERR2221190.contigs.RAST.CDS.1775 or ERR2221190.contigs.RAST.CDS.1150)

79. D-methionine transport via ABC system
   ATP [cytosol] + H2O [cytosol] + D-Methionine [extracellular space] → ADP [cytosol] + H+ [cytosol] + D-Methionine [cytosol] + phosphate [cytosol]
   Genes: ERR2221190.contigs.RAST.CDS.173 and ERR2221190.contigs.RAST.CDS.170 and unknown gene

80. L-methionine S-oxide transport via ABC system
   ATP [cytosol] + H2O [cytosol] + L-Methionine Sulfoxide [extracellular space] → ADP [cytosol] + H+ [cytosol] + L-Methionine Sulfoxide [cytosol] + phosphate [cytosol]
   Genes: unknown gene and ERR2221190.contigs.RAST.CDS.173 and ERR2221190.contigs.RAST.CDS.170

81. L-methionine R-oxide transport via ABC system
   ATP [cytosol] + H2O [cytosol] + L-methionine-R-sulfoxide [extracellular space] → ADP [cytosol] + H+ [cytosol] + L-methionine-R-sulfoxide [cytosol] + phosphate [cytosol]
   Genes: unknown gene and ERR2221190.contigs.RAST.CDS.170 and ERR2221190.contigs.RAST.CDS.173

82. L-methionine transport via ABC system
   ATP [cytosol] + H2O [cytosol] + L-methionine [extracellular space] → ADP [cytosol] + H+ [cytosol] + L-methionine [cytosol] + phosphate [cytosol]
   Genes: ERR2221190.contigs.RAST.CDS.173 and ERR2221190.contigs.RAST.CDS.170 and unknown gene

83. Menaquinone secretion (menaquinone 7)
   Menaquinone 7 [extracellular space] → Menaquinone 7 [cytosol]

84. mannitol transport via PEP:Pyr PTS
   D-Mannitol [extracellular space] + Phosphoenolpyruvate [cytosol] → D-Mannitol 1-phosphate [cytosol] + Pyruvate [cytosol]
   Genes: ERR2221190.contigs.RAST.CDS.1848 and unknown genes

85. manganese transport via ABC system, EC 3.6.3.35
   ATP [cytosol] + H2O [cytosol] + Mn2+ [extracellular space] → ADP [cytosol] + H+ [cytosol] + Mn2+ [cytosol] + phosphate [cytosol]
   Genes: unknown gene and ERR2221190.contigs.RAST.CDS.1315 and ERR2221190.contigs.RAST.CDS.1316 and ERR2221190.contigs.RAST.CDS.1314

86. manganese transport in via proton symport
   H+ [extracellular space] + Mn2+ [extracellular space] → H+ [cytosol] + Mn2+ [cytosol]
   Genes: ERR2221190.contigs.RAST.CDS.2010

87. Nicotinic acid transport by proton symport reversible
   H+ [cytosol] + Nicotinate [cytosol] ⇌ H+ [extracellular space] + Nicotinate [extracellular space]

88. Sodium Proton Antiporter (H:Na Is 1:1)
   H+ [extracellular space] + Sodium [cytosol] ⇌ H+ [cytosol] + Sodium [extracellular space]
   Genes: ERR2221190.contigs.RAST.CDS.1127 or (ERR2221190.contigs.RAST.CDS.1127 and unknown gene)

89. Transport of Ammonium ion, EC 3.2.1.18
   Ammonium [extracellular space] ⇌ Ammonium [cytosol]

90. NMN permease
   NMN [extracellular space] → NMN [cytosol]
   Genes: ERR2221190.contigs.RAST.CDS.857

91. O2 transport in via diffusion
   O2 [extracellular space] → O2 [cytosol]

92. Lead (Pb+2) ABC transporter
   ATP [cytosol] + H2O [cytosol] + Lead [cytosol] → ADP [cytosol] + H+ [cytosol] + Lead [extracellular space] + phosphate [cytosol]
   Genes: ERR2221190.contigs.RAST.CDS.149

93. phosphate transport via ABC system, EC 3.6.3.27
   ATP [cytosol] + H2O [cytosol] + phosphate [extracellular space] → ADP [cytosol] + H+ [cytosol] + 2 phosphate [cytosol]
   Genes: ERR2221190.contigs.RAST.CDS.1766 and ERR2221190.contigs.RAST.CDS.1768 and (ERR2221190.contigs.RAST.CDS.1764 or ERR2221190.contigs.RAST.CDS.1765) and ERR2221190.contigs.RAST.CDS.1767

94. PIt7ir
   3 Sodium [extracellular space] + phosphate [extracellular space] → 3 Sodium [cytosol] + phosphate [cytosol]
   Genes: ERR2221190.contigs.RAST.CDS.729

95. Pantothenate transport via ECF transporter
   ATP [cytosol] + H2O [cytosol] + (R)-Pantothenate [extracellular space] → ADP [cytosol] + H+ [cytosol] + phosphate [cytosol] + (R)-Pantothenate [cytosol]

96. L-proline transport via ABC system
   ATP [cytosol] + H2O [cytosol] + L-proline [extracellular space] → ADP [cytosol] + H+ [cytosol] + phosphate [cytosol] + L-proline [cytosol]
   Genes: ERR2221190.contigs.RAST.CDS.1294 or ERR2221190.contigs.RAST.CDS.1293

97. Putrescine-ABC transport, EC 3.6.3.31
   ATP [cytosol] + H2O [cytosol] + Putrescine [extracellular space] → ADP [cytosol] + H+ [cytosol] + phosphate [cytosol] + Putrescine [cytosol]
   Genes: ERR2221190.contigs.RAST.CDS.287 and unknown genes and ERR2221190.contigs.RAST.CDS.288 and unknown gene and ERR2221190.contigs.RAST.CDS.286 and ERR2221190.contigs.RAST.CDS.289

98. Pyridoxamine transport via ECF transporter
   ATP [cytosol] + H2O [cytosol] + Pyridoxamine [extracellular space] → ADP [cytosol] + H+ [cytosol] + phosphate [cytosol] + Pyridoxamine [cytosol]

99. Ubiquinone-8 uptake via ABC transporter
   ATP [cytosol] + H2O [cytosol] + Ubiquinone-8 [extracellular space] → ADP [cytosol] + H+ [cytosol] + phosphate [cytosol] + Ubiquinone-8 [cytosol]

100. riboflavin transport in via proton symport reversible
   H+ [extracellular space] + Riboflavin [extracellular space] ⇌ H+ [cytosol] + Riboflavin [cytosol]
   Genes: ERR2221190.contigs.RAST.CDS.1122

101. salicin transport via PEP:Pyr PTS
   Phosphoenolpyruvate [cytosol] + Salicin [extracellular space] → Pyruvate [cytosol] + Salicin 6-phosphate [cytosol]
   Genes: ERR2221190.contigs.RAST.CDS.1848 and unknown genes

102. D sorbitol transport via PEPPyr PTS
   Phosphoenolpyruvate [cytosol] + D-glucitol [extracellular space] → Pyruvate [cytosol] + D-Sorbitol 6-phosphate [cytosol]
   Genes: unknown genes and ERR2221190.contigs.RAST.CDS.1848

103. L-serine reversible transport via proton symport
   H+ [extracellular space] + L-serine [extracellular space] ⇌ H+ [cytosol] + L-serine [cytosol]

104. sulfate transport in via proton symport
   H+ [extracellular space] + sulfate [extracellular space] ⇌ H+ [cytosol] + sulfate [cytosol]

105. spermidine transport via ABC system, EC 3.6.3.31
   ATP [cytosol] + H2O [cytosol] + Spermidine [extracellular space] → ADP [cytosol] + H+ [cytosol] + phosphate [cytosol] + Spermidine [cytosol]
   Genes: ERR2221190.contigs.RAST.CDS.286 and ERR2221190.contigs.RAST.CDS.289 and unknown gene and ERR2221190.contigs.RAST.CDS.288 and ERR2221190.contigs.RAST.CDS.287 and unknown genes

106. stachyose transport via ABC system (import)
   ATP [cytosol] + H2O [cytosol] + Stachyose [extracellular space] → ADP [cytosol] + H+ [cytosol] + phosphate [cytosol] + Stachyose [cytosol]

107. succinate transport via proton symport
   H+ [extracellular space] + Succinate [extracellular space] ⇌ H+ [cytosol] + Succinate [cytosol]

108. sucrose transport via PEP:Pyr PTS, EC 2.7.1.69
   Phosphoenolpyruvate [cytosol] + Sucrose [extracellular space] → Pyruvate [cytosol] + Sucrose 6-phosphate [cytosol]
   Genes: ERR2221190.contigs.RAST.CDS.1848 and ERR2221190.contigs.RAST.CDS.794 and unknown gene and ERR2221190.contigs.RAST.CDS.794

109. Thiamine Transport in via Proton Antiport
   H+ [cytosol] + Thiamin [extracellular space] ⇌ H+ [extracellular space] + Thiamin [cytosol]

110. L-threonine reversible transport via proton symport
   H+ [extracellular space] + L-threonine [extracellular space] ⇌ H+ [cytosol] + L-threonine [cytosol]

111. Trimethylamine N-oxide transport via proton symport, reversible
   H+ [extracellular space] + Trimethylamine N-oxide [extracellular space] ⇌ H+ [cytosol] + Trimethylamine N-oxide [cytosol]

112. Trimethylamine transport via proton symport, reversible
   H+ [extracellular space] + trimethylamine [extracellular space] ⇌ H+ [cytosol] + trimethylamine [cytosol]

113. trehalose transport via PEP:Pyr PTS, EC 2.7.1.69
   Phosphoenolpyruvate [cytosol] + Trehalose [extracellular space] → Pyruvate [cytosol] + alpha,alpha-Trehalose 6-phosphate [cytosol]
   Genes: unknown gene and ERR2221190.contigs.RAST.CDS.515 and ERR2221190.contigs.RAST.CDS.515 and ERR2221190.contigs.RAST.CDS.1848

114. uracil transport in via proton symport
   H+ [extracellular space] + uracil [extracellular space] → H+ [cytosol] + uracil [cytosol]
   Genes: ERR2221190.contigs.RAST.CDS.331

115. L-valine transport via ABC system
   ATP [cytosol] + H2O [cytosol] + L-valine [extracellular space] → ADP [cytosol] + H+ [cytosol] + phosphate [cytosol] + L-valine [cytosol]
   Genes: ERR2221190.contigs.RAST.CDS.458 or ERR2221190.contigs.RAST.CDS.460 or ERR2221190.contigs.RAST.CDS.459 or ERR2221190.contigs.RAST.CDS.461

116. L-valine reversible transport via proton symport
   H+ [extracellular space] + L-valine [extracellular space] ⇌ H+ [cytosol] + L-valine [cytosol]
   Genes: ERR2221190.contigs.RAST.CDS.1608

117. xanthine transport in via proton symport
   H+ [extracellular space] + Xanthine [extracellular space] → H+ [cytosol] + Xanthine [cytosol]
   Genes: ERR2221190.contigs.RAST.CDS.1588

118. Major Facilitator(MFS) TCDB:2.A.1.14.6
   Chloride [extracellular space] ⇌ Chloride [cytosol]
   Genes: ERR2221190.contigs.RAST.CDS.583 or ERR2221190.contigs.RAST.CDS.1644

119. Copper transport via ABC system, EC 3.6.3.4
   ATP [cytosol] + Cu2+ [extracellular space] + H2O [cytosol] → ADP [cytosol] + Cu2+ [cytosol] + H+ [cytosol] + phosphate [cytosol]
   Genes: ERR2221190.contigs.RAST.CDS.149

120. Copper export via ATPase, EC 3.6.3, 3.6.3.4
   ATP [cytosol] + Cu2+ [cytosol] + H2O [cytosol] → ADP [cytosol] + Cu2+ [extracellular space] + H+ [cytosol] + phosphate [cytosol]
   Genes: ERR2221190.contigs.RAST.CDS.149

121. magnesium transport via ABC system, EC 3.6.3.2
   ATP [cytosol] + H2O [cytosol] + magnesium [extracellular space] → ADP [cytosol] + H+ [cytosol] + magnesium [cytosol] + phosphate [cytosol]

122. magnesium transport in/out via permease (no H+)
   magnesium [cytosol] ⇌ magnesium [extracellular space]
   Genes: ERR2221190.contigs.RAST.CDS.1810 or ERR2221190.contigs.RAST.CDS.785

Subsystem: Transport, extracellular